Glycolate biosynthesis in Sinorhizobium americanum

Class: Organic acid metabolism. Proteins placed by automatic annotation (unreviewed entries).

Sub-pathway: glycolate from 2-phosphoglycolate
Step 1 of 1: phosphoglycolate phosphatase (EC 3.1.3.18). Genes: gph (SAMCFNEI73_Ch2081, A0A1L3LMR2)
  2-phosphoglycolate + H2O = glycolate + phosphate [RHEA:14369]
